Gut microbiome atlas model msp_1280: Nitrotoluene degradation
Organism: Elusimicrobia bacterium UBA1436 (metagenomic species pangenome msp_1280)
3 reactions.
The model file names no subsystems; reactions are grouped by the subsystem or pathway that their identifiers have in BiGG, VMH, KEGG or MetaCyc, so a group may be only a fragment of its pathway.

- 2 NADPH + 2 H+ + Trinitrotoluene → H2O + 2 NADP + 4-Hydroxylamino-2,6-dinitrotoluene in the cytosol. rxn07804 (EC 1.-.-.-), no gene assigned.
- 2 NADH + 2 H+ + Trinitrotoluene → H2O + 2 NAD + 4-Hydroxylamino-2,6-dinitrotoluene in the cytosol. rxn07807 (EC 1.-.-.-), no gene assigned.
- 2 NADH + 2 H+ + Trinitrotoluene ⇌ H2O + 2 NAD + 2-Hydroxylamino-4,6-dinitrotoluene in the cytosol. rxn07832 (EC 1.-.-.-), no gene assigned.